Membrane bioenergetics in Methyloversatilis thermotolerans 3t
Subsystem of EMBL GEMs Methyloversatilis thermotolerans 3t, a genome-scale metabolic model of Methyloversatilis thermotolerans 3t. It holds 3 reactions and 1 gene.
The model file names no subsystems; reactions are grouped by the subsystem or pathway that their identifiers have in BiGG, VMH, KEGG or MetaCyc, so a group may be only a fragment of its pathway.

1. FMN reductase  NADPH dependent (FMNRy)
   FMN + H+ + NADPH => NADP+ + Flavin mononucleotide reduced  (cytosol)

2. Menauinol oxidase  72 protons (CYTB_B3)
   4 H+ [cytosol] + 0.5 O2 [cytosol] + Menaquinol 7 [cytosol] => H2O [cytosol] + 4 H+ [extracellular space] + Menaquinone 7 [cytosol]

3. NADH dehydrogenase  Menaquinone 7  no proton (NADH4)
   H+ + NADH + Menaquinone 7 => NAD+ + Menaquinol 7  (cytosol)
   Genes: WP_018412368.1